Organism: Arabidopsis thaliana
Source: MapMan bin assignment (PLAZA 5.0)

Genes assigned to this bin (1):
- AT1G31910 (GHMP kinase family protein)

MapMan bin: Secondary metabolism > terpenoids > mevalonate pathway > phosphomevalonate kinase
Identifier: 9.1.1.5
Parent bin: Secondary metabolism > terpenoids > mevalonate pathway
